# Protein processing in endoplasmic reticulum - Leucoraja erinaceus (little skate)
KEGG pathway leri04141
Organism: Leucoraja erinaceus (little skate) (Eukaryotes > Animals > other Vertebrates > Cartilaginous fishes)
The steps and any description are KEGG's general ones. This genome's genes are matched to them by orthology.
Class: Genetic Information Processing > Folding, sorting and degradation

The endoplasmic reticulum (ER) is a subcellular organelle where proteins are folded with the help of lumenal chaperones. Newly synthesized peptides enter the ER via the sec61 pore and are glycosylated. Correctly folded proteins are packaged into transport vesicles that shuttle them to the Golgi complex. Misfolded proteins are retained within the ER lumen in complex with molecular chaperones. Proteins that are terminally misfolded bind to BiP and are directed toward degradation through the proteasome in a process called ER-associated degradation (ERAD). Accumulation of misfolded proteins in the ER causes ER stress and activates a signaling pathway called the unfolded protein response (UPR). In certain severe situations, however, the protective mechanisms activated by the UPR are not sufficient to restore normal ER function and cells die by apoptosis.

Interactions and regulation (reference wiring, genes placed by orthology):
Key: -> activation, -| inhibition, => induced expression, =| repressed expression, --- binding, -+- dissociation, ..> indirect effect, -/- lost interaction, ... state change.
sec13/sec31a/sec31b --- sar1b/129712953 [SAR1]
preb -> sar1b/129712953 [SAR1]
ero1a/ero1b -> p4hb group (p4hb, pdia4, pdia6, txndc5, 129697089 [PDIA6], 129709152 [ERP29])
svip -| ubxn4 group (ubxn4, ubxn1, ubxn6, nsfl1c, 129696275 [NSFL1C]); nploc4
svip --- vcp/129714549 [VCP]
ubxn4 group --- vcp/129714549 [VCP]
nploc4 --- vcp/129714549 [VCP]; ufd1l
eif2ak3 -> 129700347 [EIF2S1] (phosphorylation)
eif2ak3 -> nfe2l2a
129700347 [EIF2S1] -> 129713924 [ATF4]
129701663 [WFS1] -| atf6/atf6b
ern2/129708153 [ERN1] -> 129693903 [TRAF2]/129694202 [TRAF2]/129711946 [TRAF2]; xbp1
129693903 [TRAF2]/129694202 [TRAF2]/129711946 [TRAF2] -> 129697414 [MAP3K5]/si:ch211-1i11.3
129697414 [MAP3K5]/si:ch211-1i11.3 -> map2k7
map2k7 -> mapk10/mapk8b/129701740 [JNK]
bcl2b -| zgc:153993 group (zgc:153993, 129713845 [BAX], 129706538 [BAK], 129708611 [BAK])
zgc:153993 group -> 129697548 [CAPN1]/129699624 [CAPN2]

Genes:
ost4 (129704195): dolichyl-diphosphooligosaccharide---protein glycosyltransferase subunit 4 [K00730]
129704768: dolichyl-diphosphooligosaccharide---protein glycosyltransferase subunit 4 [K00730]
mogs (129694790): mannosyl-oligosaccharide glucosidase [K01228; EC 3.2.1.106]
man1a1 (129697303): mannosyl-oligosaccharide 1,2-alpha-mannosidase IA isoform X1 [K01230; EC 3.2.1.113]
man1a2 (129702506): mannosyl-oligosaccharide 1,2-alpha-mannosidase IB [K01230; EC 3.2.1.113]
129709790: mannosyl-oligosaccharide 1,2-alpha-mannosidase IA-like [K01230; EC 3.2.1.113]
129697548: LOW QUALITY PROTEIN: calpain-1 catalytic subunit-like [K01367; EC 3.4.22.52]
ngly1 (129712258): peptide-N(4)-(N-acetyl-beta- glucosaminyl)asparagine amidase isoform X1 [K01456; EC 3.5.1.52]
zgc:153993 (129705596): apoptosis regulator BAX [K02159]
129713845: apoptosis regulator BAX-like isoform X1 [K02159]
bcl2b (129711578): apoptosis regulator Bcl-2 isoform X1 [K02161]
129701032: S-phase kinase-associated protein 1-like [K03094]
skp1 (129701801): S-phase kinase-associated protein 1 [K03094]
129693903: TNF receptor-associated factor 2-like [K03173; EC 2.3.2.27]
129694202: TNF receptor-associated factor 2-like [K03173; EC 2.3.2.27]
129711946: TNF receptor-associated factor 2-like isoform X1 [K03173; EC 2.3.2.27]
129700347: eukaryotic translation initiation factor 2 subunit 1 [K03237]
129695204: heat shock cognate 71 kDa protein-like [K03283]
129695205: heat shock cognate 71 kDa protein-like [K03283]
129695206: heat shock cognate 71 kDa protein-like [K03283]
129695207: heat shock cognate 71 kDa protein-like [K03283]
129695208: heat shock cognate 71 kDa protein-like [K03283]
129695210: heat shock cognate 71 kDa protein-like [K03283]
129700076: heat shock cognate 71 kDa protein-like [K03283]
129712322: heat shock cognate 71 kDa protein [K03283]
129712323: heat shock cognate 71 kDa protein-like [K03283]
cul1b (129710213): cullin-1b isoform X1 [K03347]
129699624: calpain-2 catalytic subunit-like [K03853; EC 3.4.22.53]
rbx1 (129713871): E3 ubiquitin-protein ligase RBX1 [K03868; EC 2.3.2.32]
hsp90ab1 (129697595): heat shock protein HSP 90-beta [K04079]
129700542: heat shock protein HSP 90-alpha [K04079]
129713924: cyclic AMP-dependent transcription factor ATF-4 [K04374]
129697414: LOW QUALITY PROTEIN: mitogen-activated protein kinase kinase kinase 5-like [K04426; EC 2.7.11.25]
si:ch211-1i11.3 (129709625): LOW QUALITY PROTEIN: mitogen-activated protein kinase kinase kinase 5 [K04426; EC 2.7.11.25]
map2k7 (129714404): dual specificity mitogen-activated protein kinase kinase 7 isoform X1 [K04431; EC 2.7.12.2]
mapk10 (129699899): mitogen-activated protein kinase 10 isoform X1 [K04440; EC 2.7.11.24]
129701740: mitogen-activated protein kinase 9 isoform X1 [K04440; EC 2.7.11.24]
mapk8b (129712993): mitogen-activated protein kinase 8 isoform X1 [K04440; EC 2.7.11.24]
ubqln4 (129694510): ubiquilin [K04523]
129695743: ubiquilin [K04523]
ube2j2 (129711526): ubiquitin-conjugating enzyme E2 J2 [K04554; EC 2.3.2.23]
ube2g2 (129698943): ubiquitin-conjugating enzyme E2 G2 [K04555; EC 2.3.2.23]
prkn (129699537): E3 ubiquitin-protein ligase parkin isoform X1 [K04556; EC 2.3.2.31]
ganabb (129716266): neutral alpha-glucosidase AB [K05546; EC 3.2.1.207]
nfe2l2a (129698710): nuclear factor erythroid 2-related factor 2a isoform X1 [K05638]
ube2d2 (129701719): ubiquitin-conjugating enzyme E2 D2 [K06689; EC 2.3.2.23]
129702248: ubiquitin-conjugating enzyme E2 D3-like isoform X1 [K06689; EC 2.3.2.23]
129713392: ubiquitin-conjugating enzyme E2 D4-like isoform X1 [K06689; EC 2.3.2.23]
stt3b (129709007): dolichyl-diphosphooligosaccharide--protein glycosyltransferase subunit STT3B [K07151; EC 2.4.99.18]
stt3a (129712429): dolichyl-diphosphooligosaccharide--protein glycosyltransferase subunit STT3A [K07151; EC 2.4.99.18]
sec61g (129710184): protein transport protein SEC61 subunit gamma and related proteins [K07342]
mbtps2 (129702769): membrane-bound transcription factor site-2 protease isoform X1 [K07765; EC 3.4.24.85]
sar1b (129701795): GTP-binding protein SAR1 [K07953; EC 3.6.5.-]
129712953: GTP-binding protein SAR1 [K07953; EC 3.6.5.-]
canx (129701579): calnexin [K08054]
si:ch211-274f20.2 (129702187): calnexin [K08054]
pdia3 (129712562): protein disulfide-isomerase A3 [K08056; EC 5.3.4.1]
calr (129700932): calreticulin isoform X1 [K08057]
calr3a (129711230): calreticulin 3a [K08057]
129714497: calreticulin [K08057]
prkcsh (129714395): protein kinase C substrate 80K-H [K08288]
mbtps1 (129705153): membrane-bound transcription factor site-1 protease [K08653; EC 3.4.21.112]
ern2 (129706802): serine/threonine-protein kinase/endoribonuclease IRE1 isoform X1 [K08852; EC 2.7.11.1, 3.1.26.-]
129708153: serine/threonine-protein kinase/endoribonuclease IRE1-like [K08852; EC 2.7.11.1, 3.1.26.-]
eif2ak3 (129702561): LOW QUALITY PROTEIN: eukaryotic translation initiation factor 2-alpha kinase 3 [K08860; EC 2.7.11.1]
xbp1 (129709297): X box-binding protein 1 [K09027]
atf6b (129716415): LOW QUALITY PROTEIN: cyclic AMP-dependent transcription factor ATF-6 beta [K09049]
atf6 (129701041): cyclic AMP-dependent transcription factor ATF-6 alpha [K09054]
sec61b (129713919): protein transport protein SEC61 subunit beta [K09481]
129704470: heat shock protein 110kDa [K09485]
hyou1 (129712280): hypoxia up-regulated 1 [K09486]
hsp90b1 (129706368): heat shock protein 90kDa beta [K09487]
hspa5 (129711858): endoplasmic reticulum chaperone BiP [K09490; EC 5.6.1.10]
129695493: DnaJ homolog subfamily A member 1 [K09502]
dnaja2a (129705007): dnaJ homolog subfamily A member 2a [K09503]
129714332: DnaJ homolog subfamily B member 1 [K09507]
129715827: DnaJ homolog subfamily B member 2 [K09508]
dnajb11 (129698560): DnaJ homolog subfamily B member 11 [K09517]
dnajb12a (129712947): DnaJ homolog subfamily B member 12 [K09518]
dnajc1 (129707487): DnaJ homolog subfamily C member 1 [K09521]
dnajc3a (129698387): DnaJ homolog subfamily C member 3 [K09523]
129696253: dnaJ homolog subfamily C member 5-like [K09525]
129709838: dnaJ homolog subfamily C member 5-like [K09525]
dnajc10 (129698684): DnaJ homolog subfamily C member 10 [K09530; EC 1.8.4.-]
sec63 (129696890): translocation protein SEC63 [K09540]
cryaa (129703090): crystallin, alpha A [K09541]
cryabb (129712335): crystallin, alpha B [K09542]
bag2 (129696940): BCL2-associated athanogene 2 [K09556]
stub1 (129707045): E3 ubiquitin-protein ligase CHIP [K09561; EC 2.3.2.27]
hspbp1 (129713957): hsp70-interacting protein [K09562]
p4hb (129708188): protein disulfide-isomerase [K09580; EC 5.3.4.1]
pdia4 (129710253): protein disulfide-isomerase A4 [K09582; EC 5.3.4.1]
129697089: protein disulfide-isomerase A6-like isoform X1 [K09584; EC 5.3.4.1]
pdia6 (129709787): protein disulfide-isomerase A6 [K09584; EC 5.3.4.1]
129709152: endoplasmic reticulum protein 29 [K09586]
lman1 (129694319): lectin, mannose-binding 1 [K10080]
129713459: lectin, mannose-binding 1 [K10080]
lman2 (129701418): lectin, mannose-binding 2 [K10082]
edem1 (129704550): ER degradation enhancer, mannosidase alpha-like 1 [K10084]
edem2 (129707284): ER degradation enhancer, mannosidase alpha-like 2 [K10085]
edem3 (129701146): ER degradation enhancer, mannosidase alpha-like 3 [K10086]
os9 (129714757): protein OS-9 [K10088]
129711642: F-box only protein 2-like [K10099]
129711644: F-box only protein 6-like [K10100]
ube2g1b (129709411): ubiquitin-conjugating enzyme E2G 1b [K10575; EC 2.3.2.23]
ube2g1a (129710678): ubiquitin-conjugating enzyme E2 G1a isoform X1 [K10575; EC 2.3.2.23]
ube2j1 (129697447): ubiquitin-conjugating enzyme E2 J1 [K10578; EC 2.3.2.23]
ube4b (129711739): ubiquitin conjugation factor E4 B isoform X1 [K10597; EC 2.3.2.27]
syvn1 (129715395): E3 ubiquitin-protein ligase synoviolin [K10601; EC 2.3.2.27]
amfra (129705201): autocrine motility factor receptor a isoform X1 [K10636; EC 2.3.2.36]
marchf6 (129706542): E3 ubiquitin-protein ligase MARCH6 isoform X1 [K10661; EC 2.3.2.27]
rnf185 (129709543): E3 ubiquitin-protein ligase RNF185 [K10666; EC 2.3.2.27]
129711232: UV excision repair protein RAD23 homolog B-like isoform X1 [K10839]
129714578: UV excision repair protein RAD23 homolog A-like [K10839]
ero1a (129700167): ERO1-like protein alpha [K10950; EC 1.8.4.-]
129704676: protein transport protein SEC61 subunit alpha [K10956]
ero1b (129697000): ERO1-like protein beta [K10976; EC 1.8.4.-]
derl1 (129696643): Derlin-1 [K11519]
uggt1 (129703571): UDP-glucose:glycoprotein glucosyltransferase [K11718; EC 2.4.1.-]
atxn3 (129699955): ataxin-3 isoform X1 [K11863; EC 3.4.22.-]
sec62 (129703395): translocation protein SEC62 [K12275]
rpn1 (129704670): dolichyl-diphosphooligosaccharide--protein glycosyltransferase subunit 1 [K12666]
rpn2 (129707363): LOW QUALITY PROTEIN: dolichyl-diphosphooligosaccharide--protein glycosyltransferase subunit 2 [K12667]
dad1 (129696247): dolichyl-diphosphooligosaccharide--protein glycosyltransferase subunit DAD1 [K12668]
ddost (129711505): dolichyl-diphosphooligosaccharide--protein glycosyltransferase 48 kDa subunit [K12670]
ssr1 (129708224): translocon-associated protein subunit alpha [K13249]
ssr2 (129694533): translocon-associated protein subunit beta [K13250]
vcp (129696027): transitional endoplasmic reticulum ATPase [K13525]
129714549: transitional endoplasmic reticulum ATPase [K13525]
yod1 (129708960): ubiquitin thioesterase OTU1 [K13719; EC 3.1.2.-]
txndc5 (129696682): LOW QUALITY PROTEIN: thioredoxin domain-containing protein 5 [K13984; EC 5.3.4.1]
129709488: Derlin-2/3 [K13989]
derl2 (129710641): Derlin-2/3 [K13989]
129707734: cytoskeleton-associated protein 4 [K13999]
129699518: ribosome-binding protein 1 [K14000]
sil1 (129701450): nucleotide exchange factor SIL1 [K14001]
preb (129699812): prolactin regulatory element-binding protein [K14003]
sec13 (129704570): protein transport protein SEC13 [K14004]
sec31a (129699478): protein transport protein SEC31 [K14005]
sec31b (129713018): protein transport protein SEC31 [K14005]
erlec1 (129699765): endoplasmic reticulum lectin 1 [K14008]
tram1 (129696493): translocating chain-associated membrane protein 1 [K14010]
129707260: translocating chain-associated membrane protein 1 [K14010]
ubxn6 (129710952): UBX domain-containing protein 6 [K14011]
129696275: UBX domain-containing protein 1 [K14012]
nsfl1c (129707485): UBX domain-containing protein 1 [K14012]
svip (129705565): small VCP/p97-interacting protein [K14014]
nploc4 (129708301): nuclear protein localization protein 4 [K14015]
ufd1l (129709081): ubiquitin fusion degradation protein 1 [K14016]
plaa (129695647): phospholipase A-2-activating protein [K14018]
129701663: wolfamin [K14020]
129706538: bcl-2 homologous antagonist/killer-like [K14021]
129708611: bcl-2 homologous antagonist/killer-like [K14021]
selenos (129712511): selenoprotein S [K14025]
129699267: SEL1 protein [K14026]
sel1l (129699980): SEL1 protein [K14026]
herpud1 (129705130): homocysteine-responsive endoplasmic reticulum-resident ubiquitin-like domain member 1 protein [K14027]
tusc3 (129697231): tumor suppressor candidate 3 [K19478]
129702374: LOW QUALITY PROTEIN: magnesium transporter protein 1-like [K19478]
man1b1b (129711933): mannosidase, alpha, class 1B, member 1b [K23741; EC 3.2.1.209]
ubxn4 (129699038): UBX domain-containing protein 1/4 [K24348]
ubxn1 (129714987): UBX domain-containing protein 1/4 [K24348]
ostc (129699388): oligosaccharyltransferase complex subunit ostc [K26501]
tmem258 (129705774): transmembrane protein 258 [K26502]
krtcap2 (129715762): keratinocyte-associated protein 2 [K28202]
